Organism: Thermomonas hydrothermalis. Proteins placed by automatic annotation (unreviewed entries).

Member: molybdopterin synthase (EC 2.8.1.12). Genes: SAMN02745204_01846 (A0A1M4Z500)
  2 [molybdopterin-synthase sulfur-carrier protein]-C-terminal-Gly-aminoethanethioate + cyclic pyranopterin phosphate + H2O = molybdopterin + 2 [molybdopterin-synthase sulfur-carrier protein]-C-terminal Gly-Gly + 2 H(+) [RHEA:26333]
Member: molybdopterin molybdotransferase (EC 2.10.1.1). Genes: SAMN02745204_01844 (A0A1M4Z484)
  adenylyl-molybdopterin + molybdate = Mo-molybdopterin + AMP + H(+) [RHEA:35047]
Member: GTP 3',8-cyclase (EC 4.1.99.22). Genes: moaA (SAMN02745204_01842, A0A1M4Z380)
  GTP + AH2 + S-adenosyl-L-methionine = (8S)-3',8-cyclo-7,8-dihydroguanosine 5'-triphosphate + 5'-deoxyadenosine + L-methionine + A + H(+) [RHEA:49576]
Other members. Genes: SAMN02745204_01843 (A0A1M4Z448)

Pathway: molybdopterin biosynthesis (cofactor biosynthesis) in Thermomonas hydrothermalis.
